IMP biosynthesis via de novo pathway in Pseudomonas pohangensis

Class: Purine metabolism. Proteins placed by automatic annotation (unreviewed entries).

Sub-pathway: IMP from 5-formamido-1-(5-phospho-D-ribosyl)imidazole-4-carboxamide
Step 1 of 1: IMP cyclohydrolase (EC 3.5.4.10); phosphoribosylaminoimidazolecarboxamide formyltransferase (EC 2.1.2.3). Genes: purH (SAMN05216296_2660, A0A1H2GZV3)
  IMP + H2O = 5-formamido-1-(5-phospho-D-ribosyl)imidazole-4-carboxamide [RHEA:18445]
  (6R)-10-formyltetrahydrofolate + 5-amino-1-(5-phospho-beta-D-ribosyl)imidazole-4-carboxamide = 5-formamido-1-(5-phospho-D-ribosyl)imidazole-4-carboxamide + (6S)-5,6,7,8-tetrahydrofolate [RHEA:22192]

Sub-pathway: N(1)-(5-phospho-D-ribosyl)glycinamide from 5-phospho-alpha-D-ribose 1-diphosphate
Step 1 of 2: amidophosphoribosyltransferase (EC 2.4.2.14). Genes: purF (SAMN05216296_1018, A0A1H2ESR3)
  5-phospho-beta-D-ribosylamine + L-glutamate + diphosphate = 5-phospho-alpha-D-ribose 1-diphosphate + L-glutamine + H2O [RHEA:14905]
Step 2 of 2: phosphoribosylamine--glycine ligase (EC 6.3.4.13). Genes: purD (SAMN05216296_2661, A0A1H2H072)
  5-phospho-beta-D-ribosylamine + glycine + ATP = N(1)-(5-phospho-beta-D-ribosyl)glycinamide + ADP + phosphate + H(+) [RHEA:17453]

Sub-pathway: N(2)-formyl-N(1)-(5-phospho-D-ribosyl)glycinamide from N(1)-(5-phospho-D-ribosyl)glycinamide (10-formyl THF route)
Step 1 of 1: phosphoribosylglycinamide formyltransferase 1 (EC 2.1.2.2). Genes: purN (SAMN05216296_2055, A0A1H2G662)
  N(1)-(5-phospho-beta-D-ribosyl)glycinamide + (6R)-10-formyltetrahydrofolate = N(2)-formyl-N(1)-(5-phospho-beta-D-ribosyl)glycinamide + (6S)-5,6,7,8-tetrahydrofolate + H(+) [RHEA:15053]

Sub-pathway: N(2)-formyl-N(1)-(5-phospho-D-ribosyl)glycinamide from N(1)-(5-phospho-D-ribosyl)glycinamide (formate route)
Step 1 of 1: phosphoribosylglycinamide formyltransferase 2 (EC 6.3.1.21). Genes: purT (SAMN05216296_2349, A0A1H2GJW0)
  N(1)-(5-phospho-beta-D-ribosyl)glycinamide + formate + ATP = N(2)-formyl-N(1)-(5-phospho-beta-D-ribosyl)glycinamide + ADP + phosphate + H(+) [RHEA:24829]

Sub-pathway: 5-amino-1-(5-phospho-D-ribosyl)imidazole from N(2)-formyl-N(1)-(5-phospho-D-ribosyl)glycinamide
Step 1 of 2: phosphoribosylformylglycinamidine synthase (EC 6.3.5.3). Genes: purL (SAMN05216296_2357, A0A1H2GK12)
  N(2)-formyl-N(1)-(5-phospho-beta-D-ribosyl)glycinamide + L-glutamine + ATP + H2O = 2-formamido-N(1)-(5-O-phospho-beta-D-ribosyl)acetamidine + L-glutamate + ADP + phosphate + H(+) [RHEA:17129]
Step 2 of 2: phosphoribosylformylglycinamidine cyclo-ligase (EC 6.3.3.1). Genes: purM (SAMN05216296_2054, A0A1H2G639)
  2-formamido-N(1)-(5-O-phospho-beta-D-ribosyl)acetamidine + ATP = 5-amino-1-(5-phospho-beta-D-ribosyl)imidazole + ADP + phosphate + H(+) [RHEA:23032]

Sub-pathway: 5-amino-1-(5-phospho-D-ribosyl)imidazole-4-carboxylate from 5-amino-1-(5-phospho-D-ribosyl)imidazole (N5-CAIR route)
Step 1 of 2: 5-(carboxyamino)imidazole ribonucleotide synthase (EC 6.3.4.18). Genes: purK (SAMN05216296_3235, A0A1H2HSX8)
  5-amino-1-(5-phospho-beta-D-ribosyl)imidazole + hydrogencarbonate + ATP = 5-carboxyamino-1-(5-phospho-D-ribosyl)imidazole + ADP + phosphate + 2 H(+) [RHEA:19317]
Step 2 of 2: 5-(carboxyamino)imidazole ribonucleotide mutase (EC 5.4.99.18). Genes: purE (SAMN05216296_3234, A0A1H2HSL7)
  5-carboxyamino-1-(5-phospho-D-ribosyl)imidazole + H(+) = 5-amino-1-(5-phospho-D-ribosyl)imidazole-4-carboxylate [RHEA:13193]

Sub-pathway: 5-amino-1-(5-phospho-D-ribosyl)imidazole-4-carboxamide from 5-amino-1-(5-phospho-D-ribosyl)imidazole-4-carboxylate
Step 1 of 2: phosphoribosylaminoimidazolesuccinocarboxamide synthase (EC 6.3.2.6). Genes: purC (SAMN05216296_2006, A0A1H2G3G2)
  5-amino-1-(5-phospho-D-ribosyl)imidazole-4-carboxylate + L-aspartate + ATP = (2S)-2-[5-amino-1-(5-phospho-beta-D-ribosyl)imidazole-4-carboxamido]succinate + ADP + phosphate + 2 H(+) [RHEA:22628]
Step 2 of 2: adenylosuccinate lyase (EC 4.3.2.2). Genes: SAMN05216296_1213 (A0A1H2EZY1)
  N(6)-(1,2-dicarboxyethyl)-AMP = fumarate + AMP [RHEA:16853]
  (2S)-2-[5-amino-1-(5-phospho-beta-D-ribosyl)imidazole-4-carboxamido]succinate = 5-amino-1-(5-phospho-beta-D-ribosyl)imidazole-4-carboxamide + fumarate [RHEA:23920]

Sub-pathway: formate from 10-formyl-5,6,7,8-tetrahydrofolate
Step 1 of 1: formyltetrahydrofolate deformylase (EC 3.5.1.10). Genes: purU (SAMN05216296_0911, A0A1H2EM26)
  (6R)-10-formyltetrahydrofolate + H2O = (6S)-5,6,7,8-tetrahydrofolate + formate + H(+) [RHEA:19833]
